AGORA2 Eggerthella lenta A2: Histidine metabolism
Organism: Eggerthella lenta A2
16 reactions and 32 genes.

1. ATP phosphoribosyltransferase (ATPPRT), EC 2.4.2.17
   ATP + 5-Phospho-alpha-D-ribose 1-diphosphate → Diphosphate + 1-(5-Phosphoribosyl)-ATP  (cytosol)
   Genes: (Eggerthella_lenta_A2.CDS.995 or Eggerthella_lenta_A2.CDS.995_CDS) or (unknown gene and (Eggerthella_lenta_A2.CDS.995 or Eggerthella_lenta_A2.CDS.995_CDS))

2. phosphoribosyl-ATP pyrophosphatase (PRATPP), EC 3.6.1.31
   H2O + 1-(5-Phosphoribosyl)-ATP → H+ + Diphosphate + 1-(5-Phosphoribosyl)-AMP  (cytosol)
   Genes: (Eggerthella_lenta_A2.CDS.847 or Eggerthella_lenta_A2.CDS.847_CDS) and (Eggerthella_lenta_A2.CDS.1003_CDS or Eggerthella_lenta_A2.CDS.1003)

3. phosphoribosyl-AMP cyclohydrolase (PRAMPC), EC 3.5.4.19
   H2O + 1-(5-Phosphoribosyl)-AMP → 1-(5-Phosphoribosyl)-5-[(5-phosphoribosylamino)methylideneamino]imidazole-4-carboxamide  (cytosol)
   Genes: (Eggerthella_lenta_A2.CDS.1003 or Eggerthella_lenta_A2.CDS.1003_CDS) and (Eggerthella_lenta_A2.CDS.847 or Eggerthella_lenta_A2.CDS.847_CDS)

4. 1-(5-phosphoribosyl)-5-[(5-phosphoribosylamino)methylideneamino)imidazole-4-carboxamide isomerase (PRMICI), EC 5.3.1.16
   1-(5-Phosphoribosyl)-5-[(5-phosphoribosylamino)methylideneamino]imidazole-4-carboxamide ⇌ 5-[(5-phospho-1-deoxyribulos-1-ylamino)methylideneamino]-1-(5-phosphoribosyl)imidazole-4-carboxamide  (cytosol)
   Genes: Eggerthella_lenta_A2.CDS.1001_CDS or Eggerthella_lenta_A2.CDS.1001

5. Imidazole-glycerol-3-phosphate synthase (IG3PS), EC 2.4.2.-
   L-glutamine + 5-[(5-phospho-1-deoxyribulos-1-ylamino)methylideneamino]-1-(5-phosphoribosyl)imidazole-4-carboxamide → 5-Amino-1-(5-Phospho-D-ribosyl)imidazole-4-carboxamide + D-erythro-1-(Imidazol-4-yl)glycerol 3-phosphate + L-glutamate + H+  (cytosol)
   Genes: (Eggerthella_lenta_A2.CDS.1000 or Eggerthella_lenta_A2.CDS.1000_CDS) and (Eggerthella_lenta_A2.CDS.1002 or Eggerthella_lenta_A2.CDS.1002_CDS)

6. imidazoleglycerol-phosphate dehydratase (IGPDH), EC 4.2.1.19
   D-erythro-1-(Imidazol-4-yl)glycerol 3-phosphate → H2O + 3-(Imidazol-4-yl)-2-oxopropyl phosphate  (cytosol)
   Genes: Eggerthella_lenta_A2.CDS.999 or Eggerthella_lenta_A2.CDS.999_CDS

7. Histidinol-phosphate aminotransferase (EC 2.6.1.9) (HSTPTr)
   2-Oxoglutarate + L-Histidinol phosphate ⇌ L-glutamate + 3-(Imidazol-4-yl)-2-oxopropyl phosphate  (cytosol)
   Genes: (Eggerthella_lenta_A2.CDS.997 or Eggerthella_lenta_A2.CDS.997_CDS) and unknown gene

8. formimidoylglutamase (FGLU), EC 3.5.3.8
   N-Formimidoyl-L-glutamate + H2O + H+ → Formamide + L-glutamate  (cytosol)
   Genes: Eggerthella_lenta_A2.CDS.2340 or Eggerthella_lenta_A2.CDS.2340_CDS

9. histidinol-phosphatase (HISTP), EC 3.1.3.15
   H2O + L-Histidinol phosphate → L-Histidinol + phosphate  (cytosol)
   Genes: Eggerthella_lenta_A2.CDS.1267_CDS or Eggerthella_lenta_A2.CDS.1267

10. histidinol dehydrogenase (HISTD), EC 1.1.1.23
   H2O + L-Histidinol + 2 NAD+ → 3 H+ + L-histidine + 2 NADH  (cytosol)
   Genes: Eggerthella_lenta_A2.CDS.996 or Eggerthella_lenta_A2.CDS.996_CDS

11. Histidine Decarboxylase (HISDC), EC 4.1.1.22, 4.1.1.28
   H+ + L-histidine → CO2 + Histamine  (cytosol)
   Genes: Eggerthella_lenta_A2.CDS.2970_CDS or Eggerthella_lenta_A2.CDS.2970

12. L-histidinol:NAD+ oxidoreductase (HISTDOX)
   L-Histidinol + NAD+ ⇌ H+ + L-Histidinal + NADH  (cytosol)
   Genes: (Eggerthella_lenta_A2.CDS.996_CDS or Eggerthella_lenta_A2.CDS.996) or (Eggerthella_lenta_A2.CDS.996 or Eggerthella_lenta_A2.CDS.996_CDS)

13. L-histidinal:NAD+ oxidoreductase (HISTLOX)
   H2O + L-Histidinal + NAD+ → 2 H+ + L-histidine + NADH  (cytosol)
   Genes: (Eggerthella_lenta_A2.CDS.996_CDS or Eggerthella_lenta_A2.CDS.996) or (Eggerthella_lenta_A2.CDS.996 or Eggerthella_lenta_A2.CDS.996_CDS)

14. Imidazole Acetaldeyde Dehydrogenase (IMACTD), EC 1.2.1.3
   H2O + imidazole-4-acetaldehyde + NAD+ → 2 H+ + imidazol-4-ylacetate + NADH  (cytosol)
   Genes: Eggerthella_lenta_A2.CDS.2660_CDS or Eggerthella_lenta_A2.CDS.2660

15. iad[c] amidohydrolase (INHINDH), EC 3.5.1.4
   H2O + Indole-3-acetamide → indole-3-acetate + Ammonium  (cytosol)
   Genes: Eggerthella_lenta_A2.CDS.3061 or Eggerthella_lenta_A2.CDS.3061_CDS

16. N-Formyl-L-aspartate amidohydrolase (NFASPAH)
   H2O + N-Formyl-L-aspartate ⇌ L-aspartate + Formate  (cytosol)
   Genes: Eggerthella_lenta_A2.CDS.281 or Eggerthella_lenta_A2.CDS.281_CDS or Eggerthella_lenta_A2.CDS.485_CDS or Eggerthella_lenta_A2.CDS.485

Genes: Eggerthella_lenta_A2.CDS.995, Eggerthella_lenta_A2.CDS.995_CDS, Eggerthella_lenta_A2.CDS.2340, Eggerthella_lenta_A2.CDS.2340_CDS, Eggerthella_lenta_A2.CDS.2970_CDS, Eggerthella_lenta_A2.CDS.2970, Eggerthella_lenta_A2.CDS.996, Eggerthella_lenta_A2.CDS.996_CDS, Eggerthella_lenta_A2.CDS.1267_CDS, Eggerthella_lenta_A2.CDS.1267, Eggerthella_lenta_A2.CDS.997, Eggerthella_lenta_A2.CDS.997_CDS, Eggerthella_lenta_A2.CDS.1000, Eggerthella_lenta_A2.CDS.1000_CDS, Eggerthella_lenta_A2.CDS.1002, Eggerthella_lenta_A2.CDS.1002_CDS, Eggerthella_lenta_A2.CDS.999, Eggerthella_lenta_A2.CDS.999_CDS, Eggerthella_lenta_A2.CDS.2660_CDS, Eggerthella_lenta_A2.CDS.2660, Eggerthella_lenta_A2.CDS.3061, Eggerthella_lenta_A2.CDS.3061_CDS, Eggerthella_lenta_A2.CDS.281, Eggerthella_lenta_A2.CDS.281_CDS, Eggerthella_lenta_A2.CDS.485_CDS, Eggerthella_lenta_A2.CDS.485, Eggerthella_lenta_A2.CDS.1003, Eggerthella_lenta_A2.CDS.1003_CDS, Eggerthella_lenta_A2.CDS.847, Eggerthella_lenta_A2.CDS.847_CDS, Eggerthella_lenta_A2.CDS.1001_CDS, Eggerthella_lenta_A2.CDS.1001